Protein modification > phosphorylation > TKL protein kinase superfamily > RLCK-IX receptor-like protein kinase families > receptor-like protein kinase (RLCK-IXb)
Calamus simplicifolius, MapMan bin assignment (PLAZA 5.0)

Identifier: 18.4.1.39.2
Parent bin: Protein modification > phosphorylation > TKL protein kinase superfamily > RLCK-IX receptor-like protein kinase families

Genes assigned to this bin (17):
CALSI_Maker00002219, CALSI_Maker00005648, CALSI_Maker00006697, CALSI_Maker00007130, CALSI_Maker00009665, CALSI_Maker00012970, CALSI_Maker00016245, CALSI_Maker00016250, CALSI_Maker00020237, CALSI_Maker00023493, CALSI_Maker00025280, CALSI_Maker00028780, CALSI_Maker00029516, CALSI_Maker00029944, CALSI_Maker00045033, CALSI_Maker00045474, CALSI_Maker00048400
